External stimuli response > pathogen > effector-triggered immunity (ETI) network
Saccharum spontaneum, MapMan bin assignment (PLAZA 5.0)

Identifier: 26.9.2
Parent bin: External stimuli response > pathogen
Child terms with annotated genes: External stimuli response > pathogen > effector-triggered immunity (ETI) network > TNL-mediated effector-triggered immunity (3); External stimuli response > pathogen > effector-triggered immunity (ETI) network > RIN4-RPM1 immune signalling (12); External stimuli response > pathogen > effector-triggered immunity (ETI) network > EDS1-PAD4/SAG101 signalling heterodimers (8); External stimuli response > pathogen > effector-triggered immunity (ETI) network > co-regulatory protein (RAR1) (3); External stimuli response > pathogen > effector-triggered immunity (ETI) network > immunity suppressor protein (SOBER/TIPSY) (2)

External stimuli response > pathogen > effector-triggered immunity (ETI) network > TNL-mediated effector-triggered immunity (3):
- Sspon.02G0029950-2D
- Sspon.02G0029950-1T
- Sspon.02G0029950-1A

External stimuli response > pathogen > effector-triggered immunity (ETI) network > RIN4-RPM1 immune signalling (12):
- Sspon.01G0032740-1A
- Sspon.01G0032740-1P
- Sspon.01G0032740-2B
- Sspon.01G0032740-3D
- Sspon.02G0051760-1C
- Sspon.02G0051760-2D
- Sspon.05G0033620-1C
- Sspon.05G0033620-2D
- Sspon.06G0002500-1A
- Sspon.06G0002500-2B
- Sspon.06G0002500-3C
- Sspon.06G0002500-4D

External stimuli response > pathogen > effector-triggered immunity (ETI) network > EDS1-PAD4/SAG101 signalling heterodimers (8):
- Sspon.02G0015200-1A
- Sspon.02G0015200-1P
- Sspon.02G0015200-2B
- Sspon.02G0015200-3D
- Sspon.05G0017600-1A
- Sspon.05G0017600-2B
- Sspon.05G0017600-3C
- Sspon.05G0017600-4D

External stimuli response > pathogen > effector-triggered immunity (ETI) network > co-regulatory protein (RAR1) (3):
- Sspon.04G0010800-2D
- Sspon.04G0010800-1A
- Sspon.04G0010790-2C

External stimuli response > pathogen > effector-triggered immunity (ETI) network > immunity suppressor protein (SOBER/TIPSY) (2):
- Sspon.05G0001330-1A
- Sspon.05G0001330-2D
